Clusters of the STRING functional association network
Organism: Aspergillus sclerotialis

cyclin/CDK positive transcription elongation factor complex, and Regulation of mRNA stability involved in response to stress: PHISCL_05603 (Cyclin protein-domain protein); PHISCL_05114 (Protein kinase domain-containing protein); PHISCL_06278 (CID domain-containing protein); PHISCL_06128 (Uncharacterized protein); PHISCL_03761 (C-type cyclin); PHISCL_01125 (Uncharacterized protein); PHISCL_02190 (Nitroreductase); PHISCL_00407 (RNP domain-containing protein); PHISCL_01124 (Protein kinase domain-containing protein); PHISCL_00406 (RNP domain-containing protein)
CTDK-1 complex, and Cyclin, C-terminal domain: PHISCL_05603 (Cyclin protein-domain protein); PHISCL_05114 (Protein kinase domain-containing protein); PHISCL_06278 (CID domain-containing protein); PHISCL_03761 (C-type cyclin); PHISCL_01124 (Protein kinase domain-containing protein)
7-methylguanosine mRNA capping, and Dual specificity phosphatase, catalytic domain: PHISCL_06934 (TYR_PHOSPHATASE_2 domain-containing protein); PHISCL_03428 (mRNA capping); PHISCL_03323 (Uncharacterized protein); PHISCL_01732 (mRNA-capping enzyme subunit alpha); PHISCL_00089 (mRNA cap guanine-N7 methyltransferase)
Mixed, incl. UspA, and Malic acid transport protein: PHISCL_09785 (Uncharacterized protein); PHISCL_08935 (Universal stress protein); PHISCL_03612 (Uncharacterized protein); PHISCL_02426 (Uncharacterized protein); PHISCL_00294 (Malic acid)
Mixed, incl. Formation of Senescence-Associated Heterochromatin Foci (SAHF), and CAF-1 complex: PHISCL_11285 (Uncharacterized protein); PHISCL_09932 (Histone H3); PHISCL_08711 (Uncharacterized protein); PHISCL_09039 (Histone acetyltransferase); PHISCL_08028 (Uncharacterized protein); PHISCL_07838 (WD_REPEATS_REGION domain-containing protein); PHISCL_08257 (NAP family); PHISCL_07975 (Uncharacterized protein); PHISCL_05673 (Uncharacterized protein); PHISCL_05421 (Histone acetyltransferase type B catalytic subunit); PHISCL_05957 (Histone chaperone); PHISCL_08027 (Uncharacterized protein); PHISCL_07184 (Histone H1-binding protein); PHISCL_01014 (HUN domain-containing protein); PHISCL_00492 (Chromatin assembly factor 1); PHISCL_03393 (Protein HIR)
Formation of Senescence-Associated Heterochromatin Foci (SAHF): PHISCL_08028 (Uncharacterized protein); PHISCL_05957 (Histone chaperone); PHISCL_08027 (Uncharacterized protein); PHISCL_01014 (HUN domain-containing protein); PHISCL_03393 (Protein HIR)
Mixed, incl. NAP-like superfamily, and Histone-binding protein RBBP4, N-terminal: PHISCL_09932 (Histone H3); PHISCL_09039 (Histone acetyltransferase); PHISCL_07838 (WD_REPEATS_REGION domain-containing protein); PHISCL_08257 (NAP family); PHISCL_05673 (Uncharacterized protein); PHISCL_05421 (Histone acetyltransferase type B catalytic subunit); PHISCL_07184 (Histone H1-binding protein)
Mixed, incl. Protein kinase CK2 complex, and Cyclin-dependent protein kinase activity: PHISCL_09761 (C2 NT-type domain-containing protein); PHISCL_09947 (Protein kinase NpkA); PHISCL_07769 (F-box and JmjC); PHISCL_09948 (Protein kinase NpkA); PHISCL_11028 (Fungal specific transcription factor); PHISCL_05771 (Uncharacterized protein); PHISCL_06115 (Transcription); PHISCL_04893 (DUF4208); PHISCL_04400 (Casein kinase ii); PHISCL_01872 (STYKc); PHISCL_05659 (Cyclin domain-containing protein); PHISCL_05231 (Protein kinase NpkA); PHISCL_00054 (Rieske domain-containing protein); PHISCL_00174 (Transcription factor); PHISCL_03373 (Casein kinase II subunit beta); PHISCL_02136 (Casein kinase II subunit beta); PHISCL_02646 (EthD domain-containing protein); PHISCL_02137 (Fungal specific transcription factor); PHISCL_01103 (Uncharacterized protein)
Protein kinase CK2 complex, and Lysine-acetylated histone binding: PHISCL_07769 (F-box and JmjC); PHISCL_11028 (Fungal specific transcription factor); PHISCL_05771 (Uncharacterized protein); PHISCL_06115 (Transcription); PHISCL_04893 (DUF4208); PHISCL_04400 (Casein kinase ii); PHISCL_01872 (STYKc); PHISCL_00054 (Rieske domain-containing protein); PHISCL_00174 (Transcription factor); PHISCL_03373 (Casein kinase II subunit beta); PHISCL_02136 (Casein kinase II subunit beta); PHISCL_02646 (EthD domain-containing protein); PHISCL_02137 (Fungal specific transcription factor)
Protein kinase CK2 complex, and Ferritin-like superfamily: PHISCL_11028 (Fungal specific transcription factor); PHISCL_04893 (DUF4208); PHISCL_04400 (Casein kinase ii); PHISCL_01872 (STYKc); PHISCL_00054 (Rieske domain-containing protein); PHISCL_00174 (Transcription factor); PHISCL_03373 (Casein kinase II subunit beta); PHISCL_02136 (Casein kinase II subunit beta)
Cyclin-dependent protein kinase activity, and Cyclin/Cyclin-like subunit Ssn8: PHISCL_09947 (Protein kinase NpkA); PHISCL_09948 (Protein kinase NpkA); PHISCL_05659 (Cyclin domain-containing protein); PHISCL_05231 (Protein kinase NpkA); PHISCL_01103 (Uncharacterized protein)
Mixed, incl. SAGA-type complex, and Fusaric acid resistance protein-like: PHISCL_11105 (Uncharacterized protein); PHISCL_11014 (Uncharacterized protein); PHISCL_10914 (Uncharacterized protein); PHISCL_10231 (Uncharacterized protein); PHISCL_09774 (Uncharacterized protein); PHISCL_09646 (Uncharacterized protein); PHISCL_09567 (SAGA-associated factor 11); PHISCL_10140 (Uncharacterized protein); PHISCL_08970 (Transcription initiation factor TFIID); PHISCL_08511 (Uncharacterized protein); PHISCL_08479 (Ubiquitin carboxyl-terminal hydrolase); PHISCL_08931 (Uncharacterized protein); PHISCL_08424 (SAGA complex component); PHISCL_08173 (Stress response protein Rds1); PHISCL_08336 (HypA-like protein); PHISCL_08695 (Uncharacterized protein); PHISCL_07402 (Phase specific protein); PHISCL_07001 (Uncharacterized protein); PHISCL_10639 (Uncharacterized protein); PHISCL_07830 (Uncharacterized protein); PHISCL_05803 (Uncharacterized protein); PHISCL_05588 (Uncharacterized protein); PHISCL_06804 (Ubiquitin carboxyl-terminal hydrolase); PHISCL_10832 (Transcriptional regulator Ngg1); PHISCL_08696 (Uncharacterized protein); PHISCL_04741 (Uncharacterized protein); PHISCL_04445 (Uncharacterized protein); PHISCL_10121 (MYND-type domain-containing protein); PHISCL_03633 (Uncharacterized protein); PHISCL_08701 (Transcriptional activator SPT7); PHISCL_03262 (Uncharacterized protein); PHISCL_03596 (Transcription factor SPT8); PHISCL_06588 (Uncharacterized protein); PHISCL_08787 (Ubiquitin carboxyl-terminal hydrolase); PHISCL_03257 (Uncharacterized protein); PHISCL_06040 (Histone acetyltransferase gcn5); PHISCL_01705 (Uncharacterized protein); PHISCL_05312 (Uncharacterized protein); PHISCL_06500 (Uncharacterized protein); PHISCL_07439 (Histone acetyltransferase); PHISCL_05017 (Uncharacterized protein); PHISCL_00791 (Uncharacterized protein); PHISCL_05313 (Uncharacterized protein); PHISCL_00200 (Uncharacterized protein); PHISCL_00905 (Cell wall glucanase); PHISCL_05018 (Uncharacterized protein); PHISCL_00035 (Uncharacterized protein); PHISCL_03856 (Transcriptional regulator Ngg1); PHISCL_00002 (Uncharacterized protein); PHISCL_01977 (Extracellular matrix protein); PHISCL_01703 (Transcriptional coactivator HFI1 ADA1); PHISCL_03615 (Cep57_MT_bd domain-containing protein); PHISCL_03212 (Endo-glucanase); PHISCL_01861 (Transcriptional adapter 2); PHISCL_01704 (Uncharacterized protein); PHISCL_00742 (WD repeat protein); PHISCL_01035 (Uncharacterized protein)
Mixed, incl. SAGA complex, and Fusaric acid resistance protein-like: PHISCL_11105 (Uncharacterized protein); PHISCL_11014 (Uncharacterized protein); PHISCL_10914 (Uncharacterized protein); PHISCL_09774 (Uncharacterized protein); PHISCL_09646 (Uncharacterized protein); PHISCL_09567 (SAGA-associated factor 11); PHISCL_10140 (Uncharacterized protein); PHISCL_08970 (Transcription initiation factor TFIID); PHISCL_08511 (Uncharacterized protein); PHISCL_08479 (Ubiquitin carboxyl-terminal hydrolase); PHISCL_08931 (Uncharacterized protein); PHISCL_08424 (SAGA complex component); PHISCL_08173 (Stress response protein Rds1); PHISCL_08336 (HypA-like protein); PHISCL_07830 (Uncharacterized protein); PHISCL_05803 (Uncharacterized protein); PHISCL_05588 (Uncharacterized protein); PHISCL_06804 (Ubiquitin carboxyl-terminal hydrolase); PHISCL_10832 (Transcriptional regulator Ngg1); PHISCL_04741 (Uncharacterized protein); PHISCL_04445 (Uncharacterized protein); PHISCL_10121 (MYND-type domain-containing protein); PHISCL_03633 (Uncharacterized protein); PHISCL_08701 (Transcriptional activator SPT7); PHISCL_03262 (Uncharacterized protein); PHISCL_03596 (Transcription factor SPT8); PHISCL_06588 (Uncharacterized protein); PHISCL_08787 (Ubiquitin carboxyl-terminal hydrolase); PHISCL_03257 (Uncharacterized protein); PHISCL_06040 (Histone acetyltransferase gcn5); PHISCL_01705 (Uncharacterized protein); PHISCL_05312 (Uncharacterized protein); PHISCL_06500 (Uncharacterized protein); PHISCL_07439 (Histone acetyltransferase); PHISCL_05017 (Uncharacterized protein); PHISCL_00791 (Uncharacterized protein); PHISCL_05313 (Uncharacterized protein); PHISCL_00200 (Uncharacterized protein); PHISCL_00905 (Cell wall glucanase); PHISCL_05018 (Uncharacterized protein); PHISCL_00035 (Uncharacterized protein); PHISCL_03856 (Transcriptional regulator Ngg1); PHISCL_00002 (Uncharacterized protein); PHISCL_01977 (Extracellular matrix protein); PHISCL_01703 (Transcriptional coactivator HFI1 ADA1); PHISCL_03615 (Cep57_MT_bd domain-containing protein); PHISCL_03212 (Endo-glucanase); PHISCL_01861 (Transcriptional adapter 2); PHISCL_01704 (Uncharacterized protein); PHISCL_01035 (Uncharacterized protein)
Mixed, incl. SAGA complex, and Fusaric acid resistance protein-like: PHISCL_11105 (Uncharacterized protein); PHISCL_11014 (Uncharacterized protein); PHISCL_10914 (Uncharacterized protein); PHISCL_09774 (Uncharacterized protein); PHISCL_09567 (SAGA-associated factor 11); PHISCL_08970 (Transcription initiation factor TFIID); PHISCL_08511 (Uncharacterized protein); PHISCL_08479 (Ubiquitin carboxyl-terminal hydrolase); PHISCL_08931 (Uncharacterized protein); PHISCL_08424 (SAGA complex component); PHISCL_08336 (HypA-like protein); PHISCL_07830 (Uncharacterized protein); PHISCL_05803 (Uncharacterized protein); PHISCL_05588 (Uncharacterized protein); PHISCL_06804 (Ubiquitin carboxyl-terminal hydrolase); PHISCL_10832 (Transcriptional regulator Ngg1); PHISCL_04741 (Uncharacterized protein); PHISCL_04445 (Uncharacterized protein); PHISCL_10121 (MYND-type domain-containing protein); PHISCL_03633 (Uncharacterized protein); PHISCL_08701 (Transcriptional activator SPT7); PHISCL_03262 (Uncharacterized protein); PHISCL_03596 (Transcription factor SPT8); PHISCL_06588 (Uncharacterized protein); PHISCL_08787 (Ubiquitin carboxyl-terminal hydrolase); PHISCL_03257 (Uncharacterized protein); PHISCL_06040 (Histone acetyltransferase gcn5); PHISCL_01705 (Uncharacterized protein); PHISCL_05312 (Uncharacterized protein); PHISCL_06500 (Uncharacterized protein); PHISCL_07439 (Histone acetyltransferase); PHISCL_05017 (Uncharacterized protein); PHISCL_00791 (Uncharacterized protein); PHISCL_05313 (Uncharacterized protein); PHISCL_00905 (Cell wall glucanase); PHISCL_05018 (Uncharacterized protein); PHISCL_00035 (Uncharacterized protein); PHISCL_03856 (Transcriptional regulator Ngg1); PHISCL_01703 (Transcriptional coactivator HFI1 ADA1); PHISCL_03615 (Cep57_MT_bd domain-containing protein); PHISCL_03212 (Endo-glucanase); PHISCL_01861 (Transcriptional adapter 2); PHISCL_01704 (Uncharacterized protein); PHISCL_01035 (Uncharacterized protein)
SAGA complex, and Fusaric acid resistance protein-like: PHISCL_11105 (Uncharacterized protein); PHISCL_10914 (Uncharacterized protein); PHISCL_09774 (Uncharacterized protein); PHISCL_09567 (SAGA-associated factor 11); PHISCL_08970 (Transcription initiation factor TFIID); PHISCL_08511 (Uncharacterized protein); PHISCL_08479 (Ubiquitin carboxyl-terminal hydrolase); PHISCL_08424 (SAGA complex component); PHISCL_08336 (HypA-like protein); PHISCL_05803 (Uncharacterized protein); PHISCL_05588 (Uncharacterized protein); PHISCL_06804 (Ubiquitin carboxyl-terminal hydrolase); PHISCL_10832 (Transcriptional regulator Ngg1); PHISCL_04445 (Uncharacterized protein); PHISCL_03633 (Uncharacterized protein); PHISCL_08701 (Transcriptional activator SPT7); PHISCL_03262 (Uncharacterized protein); PHISCL_03596 (Transcription factor SPT8); PHISCL_06588 (Uncharacterized protein); PHISCL_08787 (Ubiquitin carboxyl-terminal hydrolase); PHISCL_03257 (Uncharacterized protein); PHISCL_06040 (Histone acetyltransferase gcn5); PHISCL_01705 (Uncharacterized protein); PHISCL_05312 (Uncharacterized protein); PHISCL_06500 (Uncharacterized protein); PHISCL_07439 (Histone acetyltransferase); PHISCL_05017 (Uncharacterized protein); PHISCL_00791 (Uncharacterized protein); PHISCL_05313 (Uncharacterized protein); PHISCL_00905 (Cell wall glucanase); PHISCL_05018 (Uncharacterized protein); PHISCL_00035 (Uncharacterized protein); PHISCL_03856 (Transcriptional regulator Ngg1); PHISCL_01703 (Transcriptional coactivator HFI1 ADA1); PHISCL_03615 (Cep57_MT_bd domain-containing protein); PHISCL_01861 (Transcriptional adapter 2); PHISCL_01704 (Uncharacterized protein); PHISCL_01035 (Uncharacterized protein)
SAGA complex, and Fusaric acid resistance protein-like: PHISCL_11105 (Uncharacterized protein); PHISCL_10914 (Uncharacterized protein); PHISCL_09567 (SAGA-associated factor 11); PHISCL_08970 (Transcription initiation factor TFIID); PHISCL_08511 (Uncharacterized protein); PHISCL_08479 (Ubiquitin carboxyl-terminal hydrolase); PHISCL_08424 (SAGA complex component); PHISCL_05803 (Uncharacterized protein); PHISCL_05588 (Uncharacterized protein); PHISCL_06804 (Ubiquitin carboxyl-terminal hydrolase); PHISCL_10832 (Transcriptional regulator Ngg1); PHISCL_04445 (Uncharacterized protein); PHISCL_03633 (Uncharacterized protein); PHISCL_08701 (Transcriptional activator SPT7); PHISCL_03262 (Uncharacterized protein); PHISCL_03596 (Transcription factor SPT8); PHISCL_08787 (Ubiquitin carboxyl-terminal hydrolase); PHISCL_03257 (Uncharacterized protein); PHISCL_06040 (Histone acetyltransferase gcn5); PHISCL_01705 (Uncharacterized protein); PHISCL_05312 (Uncharacterized protein); PHISCL_07439 (Histone acetyltransferase); PHISCL_05017 (Uncharacterized protein); PHISCL_00791 (Uncharacterized protein); PHISCL_05313 (Uncharacterized protein); PHISCL_00905 (Cell wall glucanase); PHISCL_00035 (Uncharacterized protein); PHISCL_03856 (Transcriptional regulator Ngg1); PHISCL_01703 (Transcriptional coactivator HFI1 ADA1); PHISCL_01861 (Transcriptional adapter 2); PHISCL_01704 (Uncharacterized protein); PHISCL_01035 (Uncharacterized protein)
SAGA complex, and Fusaric acid resistance protein-like: PHISCL_11105 (Uncharacterized protein); PHISCL_10914 (Uncharacterized protein); PHISCL_09567 (SAGA-associated factor 11); PHISCL_08970 (Transcription initiation factor TFIID); PHISCL_08511 (Uncharacterized protein); PHISCL_08479 (Ubiquitin carboxyl-terminal hydrolase); PHISCL_08424 (SAGA complex component); PHISCL_05588 (Uncharacterized protein); PHISCL_06804 (Ubiquitin carboxyl-terminal hydrolase); PHISCL_10832 (Transcriptional regulator Ngg1); PHISCL_04445 (Uncharacterized protein); PHISCL_03633 (Uncharacterized protein); PHISCL_08701 (Transcriptional activator SPT7); PHISCL_03596 (Transcription factor SPT8); PHISCL_08787 (Ubiquitin carboxyl-terminal hydrolase); PHISCL_03257 (Uncharacterized protein); PHISCL_06040 (Histone acetyltransferase gcn5); PHISCL_01705 (Uncharacterized protein); PHISCL_05312 (Uncharacterized protein); PHISCL_07439 (Histone acetyltransferase); PHISCL_05313 (Uncharacterized protein); PHISCL_00035 (Uncharacterized protein); PHISCL_03856 (Transcriptional regulator Ngg1); PHISCL_01703 (Transcriptional coactivator HFI1 ADA1); PHISCL_01861 (Transcriptional adapter 2); PHISCL_01704 (Uncharacterized protein)
SAGA complex: PHISCL_11105 (Uncharacterized protein); PHISCL_09567 (SAGA-associated factor 11); PHISCL_08970 (Transcription initiation factor TFIID); PHISCL_08511 (Uncharacterized protein); PHISCL_08479 (Ubiquitin carboxyl-terminal hydrolase); PHISCL_08424 (SAGA complex component); PHISCL_05588 (Uncharacterized protein); PHISCL_06804 (Ubiquitin carboxyl-terminal hydrolase); PHISCL_10832 (Transcriptional regulator Ngg1); PHISCL_04445 (Uncharacterized protein); PHISCL_08701 (Transcriptional activator SPT7); PHISCL_03596 (Transcription factor SPT8); PHISCL_08787 (Ubiquitin carboxyl-terminal hydrolase); PHISCL_03257 (Uncharacterized protein); PHISCL_06040 (Histone acetyltransferase gcn5); PHISCL_05312 (Uncharacterized protein); PHISCL_07439 (Histone acetyltransferase); PHISCL_05313 (Uncharacterized protein); PHISCL_03856 (Transcriptional regulator Ngg1); PHISCL_01703 (Transcriptional coactivator HFI1 ADA1); PHISCL_01861 (Transcriptional adapter 2)
SAGA complex: PHISCL_08970 (Transcription initiation factor TFIID); PHISCL_08511 (Uncharacterized protein); PHISCL_08479 (Ubiquitin carboxyl-terminal hydrolase); PHISCL_08424 (SAGA complex component); PHISCL_05588 (Uncharacterized protein); PHISCL_06804 (Ubiquitin carboxyl-terminal hydrolase); PHISCL_10832 (Transcriptional regulator Ngg1); PHISCL_04445 (Uncharacterized protein); PHISCL_08701 (Transcriptional activator SPT7); PHISCL_03596 (Transcription factor SPT8); PHISCL_06040 (Histone acetyltransferase gcn5); PHISCL_05312 (Uncharacterized protein); PHISCL_05313 (Uncharacterized protein); PHISCL_03856 (Transcriptional regulator Ngg1); PHISCL_01703 (Transcriptional coactivator HFI1 ADA1); PHISCL_01861 (Transcriptional adapter 2)
SAGA complex: PHISCL_08970 (Transcription initiation factor TFIID); PHISCL_08424 (SAGA complex component); PHISCL_05588 (Uncharacterized protein); PHISCL_06804 (Ubiquitin carboxyl-terminal hydrolase); PHISCL_08701 (Transcriptional activator SPT7); PHISCL_05312 (Uncharacterized protein); PHISCL_05313 (Uncharacterized protein); PHISCL_03856 (Transcriptional regulator Ngg1); PHISCL_01703 (Transcriptional coactivator HFI1 ADA1); PHISCL_01861 (Transcriptional adapter 2)
SLIK (SAGA-like) complex, and Regulation of histone acetylation: PHISCL_08970 (Transcription initiation factor TFIID); PHISCL_05588 (Uncharacterized protein); PHISCL_08701 (Transcriptional activator SPT7); PHISCL_01703 (Transcriptional coactivator HFI1 ADA1); PHISCL_01861 (Transcriptional adapter 2)
Negative cofactor 2 complex, and Mot1, central domain: PHISCL_10973 (Factor mot1); PHISCL_09417 (Factor mot1); PHISCL_05932 (CBFD_NFYB_HMF domain-containing protein); PHISCL_04996 (Uncharacterized protein); PHISCL_10198 (Uncharacterized protein); PHISCL_09921 (Zn(2)-C6 fungal-type domain-containing protein); PHISCL_02893 (Uncharacterized protein); PHISCL_02433 (Uncharacterized protein); PHISCL_05507 (CBFD_NFYB_HMF domain-containing protein); PHISCL_01237 (Integral membrane protein)
Negative cofactor 2 complex, and Mot1, central domain: PHISCL_10973 (Factor mot1); PHISCL_09417 (Factor mot1); PHISCL_05932 (CBFD_NFYB_HMF domain-containing protein); PHISCL_02433 (Uncharacterized protein); PHISCL_05507 (CBFD_NFYB_HMF domain-containing protein)
Mixed, incl. Nuclear pore, and Nuclear inner membrane: PHISCL_11133 (Uncharacterized protein); PHISCL_10483 (Uncharacterized protein); PHISCL_09787 (Uncharacterized protein); PHISCL_09086 (Nuclear pore protein); PHISCL_09499 (Malic acid transport protein); PHISCL_08096 (GTP-binding nuclear protein); PHISCL_09717 (Uncharacterized protein); PHISCL_08340 (Peptidyl-prolyl cis-trans isomerase); PHISCL_11189 (Uncharacterized protein); PHISCL_07558 (Nuclear envelope protein); PHISCL_08952 (Nuclear transport factor 2); PHISCL_07382 (Nucleoporin nsp1); PHISCL_06142 (Uncharacterized protein); PHISCL_06614 (RNA export mediator gle1); PHISCL_05634 (Nuclear pore complex); PHISCL_07073 (Uncharacterized protein); PHISCL_06988 (Uncharacterized protein); PHISCL_04811 (SUN domain-containing protein); PHISCL_04200 (APSES transcription factor); PHISCL_04954 (Ran-specific GTPase-activating protein 1); PHISCL_03995 (Uncharacterized protein); PHISCL_04018 (Uncharacterized protein); PHISCL_04531 (Uncharacterized protein); PHISCL_03861 (Uncharacterized protein); PHISCL_04016 (Nuclear pore protein); PHISCL_03561 (Uncharacterized protein); PHISCL_08616 (Nuclear protein 96); PHISCL_03959 (Ima1_N domain-containing protein); PHISCL_03524 (Ubiquitin-conjugating enzyme); PHISCL_03479 (Filament-forming protein); PHISCL_03182 (SH3 domain protein); PHISCL_03862 (Nuclear pore complex component); PHISCL_02958 (Nuclear pore complex); PHISCL_02012 (Exportin-1); PHISCL_02041 (PolyA RNA export protein); PHISCL_01905 (Nucleoporin); PHISCL_07946 (C2 domain protein); PHISCL_02446 (THO complex); PHISCL_01464 (Nucleoporin NUP49 NSP49); PHISCL_02093 (mRNA export factor MEX67); PHISCL_02892 (Uncharacterized protein); PHISCL_04955 (Uncharacterized protein); PHISCL_06226 (WSC domain-containing protein); PHISCL_05986 (Nuclear envelope protein Brr6); PHISCL_00770 (Nucleoporin); PHISCL_00579 (WD40); PHISCL_01290 (Nuclear pore complex protein); PHISCL_04676 (WD repeat protein); PHISCL_02265 (Fucose-specific lectin); PHISCL_00201 (BYS1 domain protein); PHISCL_01840 (RanBD1 domain-containing protein); PHISCL_04184 (Nucleoporin); PHISCL_00916 (ELYS domain-containing protein); PHISCL_00859 (Uncharacterized protein); PHISCL_02778 (Uncharacterized protein); PHISCL_02725 (Uncharacterized protein); PHISCL_01165 (Sister chromatid separation protein); PHISCL_00979 (Pore membrane protein); PHISCL_00917 (CCCH zinc finger)
Nuclear pore, and Nuclear inner membrane: PHISCL_11133 (Uncharacterized protein); PHISCL_10483 (Uncharacterized protein); PHISCL_09787 (Uncharacterized protein); PHISCL_09086 (Nuclear pore protein); PHISCL_08096 (GTP-binding nuclear protein); PHISCL_09717 (Uncharacterized protein); PHISCL_08340 (Peptidyl-prolyl cis-trans isomerase); PHISCL_11189 (Uncharacterized protein); PHISCL_07558 (Nuclear envelope protein); PHISCL_08952 (Nuclear transport factor 2); PHISCL_07382 (Nucleoporin nsp1); PHISCL_06142 (Uncharacterized protein); PHISCL_06614 (RNA export mediator gle1); PHISCL_05634 (Nuclear pore complex); PHISCL_07073 (Uncharacterized protein); PHISCL_06988 (Uncharacterized protein); PHISCL_04811 (SUN domain-containing protein); PHISCL_04200 (APSES transcription factor); PHISCL_04954 (Ran-specific GTPase-activating protein 1); PHISCL_03995 (Uncharacterized protein); PHISCL_04018 (Uncharacterized protein); PHISCL_04531 (Uncharacterized protein); PHISCL_03861 (Uncharacterized protein); PHISCL_04016 (Nuclear pore protein); PHISCL_08616 (Nuclear protein 96); PHISCL_03959 (Ima1_N domain-containing protein); PHISCL_03524 (Ubiquitin-conjugating enzyme); PHISCL_03479 (Filament-forming protein); PHISCL_03182 (SH3 domain protein); PHISCL_03862 (Nuclear pore complex component); PHISCL_02958 (Nuclear pore complex); PHISCL_02012 (Exportin-1); PHISCL_02041 (PolyA RNA export protein); PHISCL_01905 (Nucleoporin); PHISCL_07946 (C2 domain protein); PHISCL_02446 (THO complex); PHISCL_01464 (Nucleoporin NUP49 NSP49); PHISCL_02093 (mRNA export factor MEX67); PHISCL_02892 (Uncharacterized protein); PHISCL_04955 (Uncharacterized protein); PHISCL_05986 (Nuclear envelope protein Brr6); PHISCL_00770 (Nucleoporin); PHISCL_00579 (WD40); PHISCL_01290 (Nuclear pore complex protein); PHISCL_04676 (WD repeat protein); PHISCL_00201 (BYS1 domain protein); PHISCL_01840 (RanBD1 domain-containing protein); PHISCL_04184 (Nucleoporin); PHISCL_00916 (ELYS domain-containing protein); PHISCL_00859 (Uncharacterized protein); PHISCL_02778 (Uncharacterized protein); PHISCL_01165 (Sister chromatid separation protein); PHISCL_00979 (Pore membrane protein); PHISCL_00917 (CCCH zinc finger)
Nuclear pore, and SUMOylation of DNA replication proteins: PHISCL_11133 (Uncharacterized protein); PHISCL_09787 (Uncharacterized protein); PHISCL_09086 (Nuclear pore protein); PHISCL_08096 (GTP-binding nuclear protein); PHISCL_09717 (Uncharacterized protein); PHISCL_08340 (Peptidyl-prolyl cis-trans isomerase); PHISCL_11189 (Uncharacterized protein); PHISCL_08952 (Nuclear transport factor 2); PHISCL_07382 (Nucleoporin nsp1); PHISCL_06142 (Uncharacterized protein); PHISCL_06614 (RNA export mediator gle1); PHISCL_05634 (Nuclear pore complex); PHISCL_07073 (Uncharacterized protein); PHISCL_06988 (Uncharacterized protein); PHISCL_04954 (Ran-specific GTPase-activating protein 1); PHISCL_04018 (Uncharacterized protein); PHISCL_04531 (Uncharacterized protein); PHISCL_04016 (Nuclear pore protein); PHISCL_08616 (Nuclear protein 96); PHISCL_03524 (Ubiquitin-conjugating enzyme); PHISCL_03479 (Filament-forming protein); PHISCL_02958 (Nuclear pore complex); PHISCL_02012 (Exportin-1); PHISCL_02041 (PolyA RNA export protein); PHISCL_01905 (Nucleoporin); PHISCL_02446 (THO complex); PHISCL_01464 (Nucleoporin NUP49 NSP49); PHISCL_02093 (mRNA export factor MEX67); PHISCL_02892 (Uncharacterized protein); PHISCL_04955 (Uncharacterized protein); PHISCL_00770 (Nucleoporin); PHISCL_00579 (WD40); PHISCL_01290 (Nuclear pore complex protein); PHISCL_04676 (WD repeat protein); PHISCL_01840 (RanBD1 domain-containing protein); PHISCL_00916 (ELYS domain-containing protein); PHISCL_00859 (Uncharacterized protein); PHISCL_00917 (CCCH zinc finger)
